# Nitrotoluene degradation - Asaia bogorensis
KEGG pathway abg00633
Organism: Asaia bogorensis (Prokaryotes > Bacteria > Alphaproteobacteria > Asaia)
Derived from the reference map by orthology, which does not show that the pathway is active here.
Class: Metabolism > Xenobiotics biodegradation and metabolism

Reactions
* Trinitrotoluene => 4-Hydroxylamino-2,6-dinitrotoluene. Trinitrotoluene + 2 NADPH + 2 H+ <=> 4-Hydroxylamino-2,6-dinitrotoluene + 2 NADP+ + H2O (R08014, EC 1.-.-.-). Catalysed by N-ethylmaleimide reductase: Asbog_01411, Asbog_00616.
* Trinitrotoluene => 4-Hydroxylamino-2,6-dinitrotoluene. Trinitrotoluene + 2 NADH + 2 H+ <=> 4-Hydroxylamino-2,6-dinitrotoluene + 2 NAD+ + H2O (R08017, EC 1.-.-.-). Catalysed by N-ethylmaleimide reductase: Asbog_01411, Asbog_00616.
* Trinitrotoluene => 2-Hydroxylamino-4,6-dinitrotoluene. Trinitrotoluene + 2 NADH + 2 H+ <=> 2-Hydroxylamino-4,6-dinitrotoluene + 2 NAD+ + H2O (R08042, EC 1.-.-.-). Catalysed by N-ethylmaleimide reductase: Asbog_01411, Asbog_00616.
